MapMan bin: Photosynthesis > photorespiration > glycerate:glycolate transporter
Species: Solanum tuberosum
Database: MapMan bin assignment (PLAZA 5.0)
Identifier: 1.3.8
Parent bin: Photosynthesis > photorespiration

Genes assigned to this bin (1):
- LOC102590122 (plastidal glycolate/glycerate translocator 1, chloroplastic)
